Hydrogen sulfide biosynthesis in Streptomyces cacaoi

Class: Sulfur metabolism. Proteins placed by automatic annotation (unreviewed entries).

Sub-pathway: sulfite from sulfate
Step 2 of 3: adenylyl-sulfate kinase (EC 2.7.1.25). Genes: cysC (SCA03_58230, A0A4Y3R6P9)
  adenosine 5'-phosphosulfate + ATP = 3'-phosphoadenylyl sulfate + ADP + H(+) [RHEA:24152]
